Organism: Pseudomonas eucalypticola. Proteins placed by automatic annotation (unreviewed entries).

Sub-pathway: L-valine from pyruvate
Step 1 of 4: acetolactate synthase (EC 2.2.1.6). Genes: ilvN (HWQ56_04035, A0A7D5H3K2), HWQ56_04030 (A0A7D5HLI7)
  2 pyruvate + H(+) = (2S)-2-acetolactate + CO2 [RHEA:25249]
Step 2 of 4: ketol-acid reductoisomerase (NADP(+)) (EC 1.1.1.86); ketol-acid reductoisomerase [NAD(P)(+)] (EC 1.1.1.383). Genes: ilvC (HWQ56_04040, A0A7D5HB85)
  (2R)-2,3-dihydroxy-3-methylbutanoate + NADP(+) = (2S)-2-acetolactate + NADPH + H(+) [RHEA:22068]
  (2R,3R)-2,3-dihydroxy-3-methylpentanoate + NADP(+) = (S)-2-ethyl-2-hydroxy-3-oxobutanoate + NADPH + H(+) [RHEA:13493]
Step 4 of 4: branched-chain-amino-acid transaminase (EC 2.6.1.42). Genes: HWQ56_15680 (A0A7D5HXT7)
  L-isoleucine + 2-oxoglutarate = (S)-3-methyl-2-oxopentanoate + L-glutamate [RHEA:24801]
  L-valine + 2-oxoglutarate = 3-methyl-2-oxobutanoate + L-glutamate [RHEA:24813]
  L-leucine + 2-oxoglutarate = 4-methyl-2-oxopentanoate + L-glutamate [RHEA:18321]

Pathway: L-valine biosynthesis (amino-acid biosynthesis) in Pseudomonas eucalypticola.
